PpGpp biosynthesis in Bifidobacterium canis

Class: Purine metabolism. Proteins placed by automatic annotation (unreviewed entries).

Sub-pathway: ppGpp from GTP
Step 1 of 2: GTP diphosphokinase (EC 2.7.6.5). Genes: GSD1FS_0214 (A0A7K1J2P8)
  GTP + ATP = guanosine 3'-diphosphate 5'-triphosphate + AMP [RHEA:22088]
